Siroheme biosynthesis in Tuber magnatum

Class: Porphyrin-containing compound metabolism. Proteins placed by automatic annotation (unreviewed entries).

Sub-pathway: sirohydrochlorin from precorrin-2
Step 1 of 1: precorrin-2 dehydrogenase (EC 1.3.1.76). Genes: C7212DRAFT_363240 (A0A317SSN4)
  precorrin-2 + NAD(+) = sirohydrochlorin + NADH + 2 H(+) [RHEA:15613]
